L-serine biosynthesis in Nicoletella semolina

Class: Amino-acid biosynthesis. Proteins placed by automatic annotation (unreviewed entries).

Sub-pathway: L-serine from 3-phospho-D-glycerate
Step 1 of 3: phosphoglycerate dehydrogenase (EC 1.1.1.95); 2-oxoglutarate reductase (EC 1.1.1.399). Genes: EV693_11243 (A0A4R2N658)
  (2R)-3-phosphoglycerate + NAD(+) = 3-phosphooxypyruvate + NADH + H(+) [RHEA:12641]
  (R)-2-hydroxyglutarate + NAD(+) = 2-oxoglutarate + NADH + H(+) [RHEA:49612]
Step 2 of 3: phosphoserine transaminase (EC 2.6.1.52). Genes: serC (EV693_10768, A0A4R2N8B2)
  O-phospho-L-serine + 2-oxoglutarate = 3-phosphooxypyruvate + L-glutamate [RHEA:14329]
  4-(phosphooxy)-L-threonine + 2-oxoglutarate = (R)-3-hydroxy-2-oxo-4-phosphooxybutanoate + L-glutamate [RHEA:16573]
Step 3 of 3: phosphoserine phosphatase (EC 3.1.3.3). Genes: EV693_10949 (A0A4R2N7C9)
  O-phospho-D-serine + H2O = D-serine + phosphate [RHEA:24873]
  O-phospho-L-serine + H2O = L-serine + phosphate [RHEA:21208]
